Pseudomonas atacamensis 200B-1

Carbohydrate-active enzymes of this genome, by CAZy family (locus or protein name [GenBank protein]).
Taxonomy ID: 2565368
Lineage: cellular organisms; Bacteria; Pseudomonadati; Pseudomonadota; Gammaproteobacteria; Pseudomonadales; Pseudomonadaceae; Pseudomonas
Glycoside Hydrolases (GH) in 31 proteins; GlycosylTransferases (GT) in 48 proteins; Polysaccharide Lyases (PL) in 3 proteins; Carbohydrate Esterases (CE) in 4 proteins; Auxiliary Activitys (AA) in 1 proteins; Carbohydrate-Binding Modules (CBM) in 7 proteins

GH3 (2): R1T25_17145 (BglX) [XKJ42618.1]; R1T25_05305 (NagZ) [XKJ45489.1]
GH13 (4): R1T25_10430 (TreS) [XKJ46462.1]; R1T25_01955 (TreC) [XKJ44857.1]; R1T25_10375 [XKJ46451.1]; R1T25_10435 [XKJ46463.1]
GH15 (1): R1T25_14225 [XKJ42062.1]
GH16 (1): R1T25_10840 [XKJ46540.1]
GH17 (1): R1T25_15690 [XKJ42337.1]
GH17+GT2 (1): R1T25_18185 [XKJ42814.1]
GH19 (3): R1T25_14920 [XKJ42193.1]; R1T25_09105 (fragment) [XKJ46207.1]; R1T25_17750 [XKJ42733.1]
GH23 (3): R1T25_05240 [XKJ45476.1]; R1T25_18620 (MltF) [XKJ42895.1]; R1T25_04600 [XKJ45355.1]
GH50 (1): R1T25_17460 [XKJ42679.1]
GH73 (1): R1T25_16155 (FlgJ) [XKJ42430.1]
GH77 (1): R1T25_10370 (MalQ) [XKJ46450.1]
GH102 (1): R1T25_25520 [XKJ44202.1]
GH103 (2): R1T25_00015 (MltB) [XKJ44497.1]; R1T25_00050 [XKJ44503.1]
GH104 (1): R1T25_08160 [XKJ46032.1]
GH186 (2): R1T25_18435 [XKJ42859.1]; R1T25_21620 [XKJ43468.1]
GHnc (2): R1T25_05435 [XKJ45514.1]; R1T25_08650 [XKJ46124.1]
GT2 (13): R1T25_21320 [XKJ43410.1]; R1T25_10405 [XKJ46457.1]; R1T25_04500 [XKJ45337.1]; R1T25_22560 (PgaC) [XKJ43642.1]; R1T25_13500 [XKJ47029.1]; R1T25_16100 [XKJ42419.1]; R1T25_16755 [XKJ42545.1]; R1T25_10825 [XKJ46537.1]; R1T25_21615 (MdoH) [XKJ43467.1]; R1T25_21105 [XKJ43368.1]; R1T25_13505 [XKJ47030.1]; R1T25_04435 [XKJ45324.1]; R1T25_18825 (Alg8) [XKJ42936.1]
GT2+GT2+GT4 (1): R1T25_16140 [XKJ42427.1]
GT2+GT4 (1): R1T25_04470 [XKJ45331.1]
GT4 (13): R1T25_10815 [XKJ46535.1]; R1T25_23500 [XKJ43819.1]; R1T25_10810 [XKJ46534.1]; R1T25_19150 [XKJ43000.1]; R1T25_23505 [XKJ43820.1]; R1T25_05450 [XKJ45517.1]; R1T25_13490 [XKJ47027.1]; R1T25_02690 [XKJ47064.1]; R1T25_16955 [XKJ42584.1]; R1T25_23540 [XKJ43827.1]; R1T25_23510 [XKJ43821.1]; R1T25_23545 [XKJ43828.1]; R1T25_21140 [XKJ43375.1]
GT5 (1): R1T25_10360 (GlgA) [XKJ46448.1]
GT9 (2): R1T25_21145 (WaaC) [XKJ43376.1]; R1T25_21150 (WaaF) [XKJ43377.1]
GT19 (1): R1T25_18065 (LpxB) [XKJ47162.1]
GT26 (1): R1T25_10805 [XKJ46533.1]
GT28 (1): R1T25_01450 (MurG) [XKJ44760.1]
GT30 (1): R1T25_21030 (WaaA) [XKJ43354.1]
GT35 (1): R1T25_21730 [XKJ43489.1]
GT44 (1): R1T25_20425 [XKJ43239.1]
GT51 (3): R1T25_00845 (MrcB) [XKJ44654.1]; R1T25_21475 [XKJ43440.1]; R1T25_25235 (MtgA) [XKJ44145.1]
GT104 (1): R1T25_04700 (EarP) [XKJ45375.1]
GT119 (2): R1T25_00010 (RodA) [XKJ47212.1]; R1T25_01445 (FtsW) [XKJ47058.1]
GT121 (1): R1T25_13495 [XKJ47028.1]
GTnc (1): R1T25_16075 (PseG) [XKJ42414.1]
PL5 (1): R1T25_18855 [XKJ42942.1]
PL7 (2): R1T25_10890 [XKJ46550.1]; R1T25_25590 [XKJ44216.1]
CE4 (1): R1T25_15175 (PuuE) [XKJ42242.1]
CE4+GH153 (1): R1T25_22565 (PgaB) [XKJ43643.1]
CE9 (1): R1T25_18580 (NagA) [XKJ42888.1]
CE11 (1): R1T25_01480 (LpxC) [XKJ44766.1]
AA10 (1): R1T25_06630 [XKJ45741.1]
CBM48+GH13 (3): R1T25_10385 (GlgX) [XKJ46453.1]; R1T25_10365 (TreZ) [XKJ46449.1]; R1T25_10425 (GlgB) [XKJ46461.1]
CBM50 (4): R1T25_17980 [XKJ42777.1]; R1T25_23280 [XKJ43777.1]; R1T25_22095 (LysM) [XKJ43555.1]; R1T25_20860 [XKJ43321.1]